Organism: Secale cereale
Source: MapMan bin assignment (PLAZA 5.0)

Genes assigned to this bin (1):
- GWHGASIY005257

MapMan bin: Amino acid metabolism > biosynthesis > pyruvate family > pyruvate-derived amino acids > ketol-acid reductoisomerase
Identifier: 4.1.3.2.2
Parent bin: Amino acid metabolism > biosynthesis > pyruvate family > pyruvate-derived amino acids
